7-cyano-7-deazaguanine biosynthesis in Pantoea latae

Class: Purine metabolism. Proteins placed by automatic annotation (unreviewed entries).

Member: 6-carboxytetrahydropterin synthase (EC 4.1.2.50). Genes: B2J69_17670 (A0A1V9DCN6)
  7,8-dihydroneopterin 3'-triphosphate + H2O = 6-carboxy-5,6,7,8-tetrahydropterin + triphosphate + acetaldehyde + 2 H(+) [RHEA:27966]
Member: 7-carboxy-7-deazaguanine synthase (EC 4.3.99.3). Genes: queE (B2J69_17660, A0A1V9DCW4)
  6-carboxy-5,6,7,8-tetrahydropterin + H(+) = 7-carboxy-7-carbaguanine + NH4(+) [RHEA:27974]
Member: 7-cyano-7-deazaguanine synthase (EC 6.3.4.20). Genes: queC (B2J69_10920, A0A1V9DIK6)
  7-carboxy-7-carbaguanine + NH4(+) + 2 ATP = 7-cyano-7-carbaguanine + 2 AMP + 2 diphosphate + 2 H(+) [RHEA:27982]
